Organism: Volvox carteri. PlantSEED functional roles with their genes and reactions; genes were assigned by protein similarity to curated Arabidopsis enzymes.

2-keto-3-deoxy-D-arabino-heptulosonate-7-phosphate synthase II (EC 2.5.1.54)
  genes: Vocar20009652m
  H2O + Phosphoenolpyruvate + D-Erythrose4-phosphate => Phosphate + DAHP
3-dehydroquinate synthase (EC 4.2.3.4)
  genes: Vocar20002382m
  DAHP => Phosphate + 5-Dehydroquinate
3-dehydroquinate dehydratase I (EC 4.2.1.10)
  genes: Vocar20011054m
  5-Dehydroquinate <=> H2O + 3-Dehydroshikimate
Shikimate 5-dehydrogenase I alpha (EC 1.1.1.25)
  genes: Vocar20011054m
  NADP + Shikimate <=> NADPH + H+ + 3-Dehydroshikimate
Shikimate kinase I (EC 2.7.1.71)
  genes: Vocar20008864m
  ATP + Shikimate <=> ADP + H+ + 3-phosphoshikimate
5-Enolpyruvylshikimate-3-phosphate synthase (EC 2.5.1.19)
  genes: Vocar20007870m
  Phosphoenolpyruvate + 3-phosphoshikimate <=> Phosphate + 5-O--1-Carboxyvinyl-3-phosphoshikimate
Chorismate synthase (EC 4.2.3.5)
  genes: Vocar20007533m, Vocar20007723m
  5-O--1-Carboxyvinyl-3-phosphoshikimate => Phosphate + Chorismate

PlantSEED subsystem: Chorismate biosynthesis.
Class: Amino acids
MetaCyc pathways covered: chorismate biosynthesis I; chorismate biosynthesis from 3-dehydroquinate